Selenocysteinyl-tRNA(Sec) biosynthesis in Pseudarthrobacter siccitolerans

Class: Aminoacyl-tRNA biosynthesis. Proteins placed by automatic annotation (unreviewed entries).

Sub-pathway: L-seryl-tRNA(Sec) from L-serine and tRNA(Sec)
Step 1 of 1: serine--tRNA ligase (EC 6.1.1.11). Genes: serS (ARTSIC4J27_3951, A0A024H867)
  tRNA(Ser) + L-serine + ATP = L-seryl-tRNA(Ser) + AMP + diphosphate + H(+) [RHEA:12292]
  tRNA(Sec) + L-serine + ATP = L-seryl-tRNA(Sec) + AMP + diphosphate + H(+) [RHEA:42580]
